Purine metabolism in Desulfotomaculum acetoxidans DSM 771
Subsystem of EMBL GEMs Desulfotomaculum acetoxidans DSM 771, a genome-scale metabolic model of Desulfotomaculum acetoxidans DSM 771. It holds 3 reactions and 1 gene.
The model file names no subsystems; reactions are grouped by the subsystem or pathway that their identifiers have in BiGG, VMH, KEGG or MetaCyc, so a group may be only a fragment of its pathway.

1. Deoxyadenosine kinase (DADNK), EC 2.7.1.76
   ATP + Deoxyadenosine -> ADP + DAMP + H+  (cytosol)

2. Deoxyguanosine kinase (DGNSK), EC 2.7.1.113, 2.7.1.145, 2.7.1.74
   ATP + Deoxyguanosine -> ADP + DGMP + H+  (cytosol)

3. Nucleoside diphosphate kinase  ATPIDP (NDPK9), EC 2.7.4.6
   ATP + IDP -> ADP + ITP  (cytosol)
   Genes: WP_015755904.1